Pathway: Nucleotide excision repair - Yokenella regensburgei
KEGG pathway yre03420
Organism: Yokenella regensburgei (Prokaryotes > Bacteria > Enterobacteria > Yokenella)
Derived from the reference map by orthology, which does not show that the pathway is active here.
Class: Genetic Information Processing > Replication and repair

Genes:
  mfd (HEC60_02895): transcription-repair coupling factor [K03723; EC 5.6.2.4]
  uvrA (HEC60_19420): excinuclease ABC subunit UvrA [K03701]
  uvrB (HEC60_01000): excinuclease ABC subunit [K03702]
  uvrC (HEC60_08510): excinuclease ABC subunit UvrC [K03703]
  uvrD (HEC60_18810): DNA helicase II [K03657; EC 5.6.2.4]
  polA (HEC60_18120): DNA polymerase I [K02335; EC 2.7.7.7]
  ligA (HEC60_11405): NAD-dependent DNA ligase LigA [K01972; EC 6.5.1.2]
